Organism: Homo sapiens

Predicted complexes listed under this subunit:
- [this subunit], HSP90AB1 [hu.MAP2]
- [this subunit], HSP90AB1, ABCF1 [hu.MAP2]
- [this subunit], HSP90AB1, FBL, CDC37 [hu.MAP2]
- [this subunit], HSP90AB1, STIP1, HSPA4 [hu.MAP]
- [this subunit], HSP90AB1, EDRF1, UNC45B [hu.MAP3]
- [this subunit], HSP90AB1, EDRF1, UNC45B, TSSK6 [hu.MAP3]
- SYT7, [this subunit], CENPA, SYT9 [Compleat, NetworkBlast]
- [this subunit], HSP90AB1, EDRF1, CDC37L1, UNC45B [hu.MAP3]
- [this subunit], NUP62, CENPA, SYT2 [Compleat, NetworkBlast]
- [this subunit], HSP90AB1, EDRF1, CDC37L1, UNC45B, STK35 [hu.MAP3]
- [this subunit], HSP90AB1, EDRF1, CDC37L1, UNC45B, TSSK6 [hu.MAP3]
- SYT5, DNAJA2, [this subunit], CENPA, SYT3 [Compleat, NetworkBlast]
- TUBB, [this subunit], CSNK1A1, SYT9, SYT11 [Compleat, NetworkBlast]
- [this subunit], SYT1, CENPA, SV2C, SV2B, SYT4 [Compleat, NetworkBlast]
- TUBB, [this subunit], SYT1, CENPA, SYT9, SYT4 [Compleat, NetworkBlast]
- SYT5, [this subunit], SYT1, CENPA, SV2C, SYT3 [Compleat, NetworkBlast]
- SYT5, [this subunit], SYT1, CENPA, SYT3, SYT4 [Compleat, NetworkBlast]
- [this subunit], HSPA4, VCP, PRKAA1, TOMM34, SIK2, SMYD3 [Compleat, NetworkBlast]
- [this subunit], HSP90AB1, CTDSPL2, EDRF1, CDC37L1, UNC45B, STK35, TSSK6 [hu.MAP3]
- [this subunit], CTDSPL2, CDC37L1, UNC45B, C1orf174, PDIK1L, STK35, EGLN3 [hu.MAP3]
- MAP3K6, [this subunit], PRKCI, PRKCZ, MAP2K5, MAPK7, MAP3K5 [Compleat, NetworkBlast]
- PCNT, [this subunit], CALM3 x3, PPP3R1, PPP3CA, FKBP8, AKAP9 [Compleat, NetworkBlast]
- TUBB, [this subunit], HSP90AB1, CDC37, MAPK6, TUBA1A, CDC37L1, MAP3K3, TAOK2 [Compleat, NetworkBlast]
- [this subunit], PCNA, MSH3, MLH1, MSH2, MSH6, PMS2, PRKDC, DDX46, ALG8, EXO1 [Compleat, NetworkBlast]
- PDPK1, SORBS2, [this subunit], AKT1, AKT2, PRKCI, PRKCQ, PRKCZ, PRKCD, CDC37, AKT3 [Compleat, NetworkBlast]
- [this subunit], HSP90AB1, CDK11B, STIP1, HSPA4, CDK7, PPP5C, CDC37, TWF2, CDC37L1, STK35 [Compleat, NetworkBlast]
- PDPK1, AP2A1, [this subunit], RPS6KB1, AKT1, AKT2, MTOR, PRKDC, PRKCQ, PRKCZ, PRKCD, AKT3 [Compleat, NetworkBlast]
- PDPK1, PRKCG, PRKCB, [this subunit], HSP90AB1, PRKCA, GRK2, CHAT, PEBP1, PRKCE, PRKCZ, PRKCD, AKT3 [Compleat, NetworkBlast]
- CHEK1, [this subunit], RPA2, XPA, RPA1, MSH2, MSH6, BLM, PRKDC, RAD51, ATM, ATR, WRN, FANCM, DNAJC7 [Compleat, NetworkBlast]
- [this subunit], PCNA, MSH3, MLH1, MSH2, MSH6, BLM, PMS2, SUMO1, PRKDC, CHAF1A, ATR, WRN, DDX46, EXO1 [Compleat, NetworkBlast]
- [this subunit], RPA2, RPA1, MSH2, MRE11, DNA2, MSH6, BLM, RAD51, ATM, TOP3A, ATR, WRN, FANCM, DNAJC7 [Compleat, NetworkBlast]
- MAP2K7, [this subunit], MAPK8, MAPK9, MAP2K4, LMAN2, MAPK14, DUSP19, MAP3K5, DUSP22, MAPK8IP3, MAP3K2 [Compleat, NetworkBlast]
- CHEK1, RAD1, [this subunit], RPA2, RPA1, MSH6, BLM, PRKDC, RAD51, TP53BP1, ATM, ATR, WRN, FANCM, DNAJC7 [Compleat, NetworkBlast]
- SGK1, PDPK1, [this subunit], RPS6KB1, AKT1, AKT2, MTOR, PRKDC, PRKCZ, PRKCD, RICTOR, RPTOR, MAPKAP1, MLST8 [Compleat, NetworkBlast]
- ZNHIT1, DNAJA2, YEATS4, ACTL6A, [this subunit], H2AZ1, VPS72, PNKD, KAT5, EP400, ACTR6, DMAP1, MRGBP, RUVBL2, RUVBL1 [Compleat, NetworkBlast]
- BUB1B, [this subunit], CCNB1, CDC27, CDC20, CDC16, DUS3L, ANAPC1, ANAPC11, CDC23, ANAPC5, ANAPC4, ANAPC2, FZR1, ANAPC10 [Compleat, NetworkBlast]
- SUPT5H, [this subunit], GTF2F2, POLR2C, POLR2E, TCEA1, POLR2A, POLR2B, GTF2F1, MAPK9, POLR2H, POLR2J, POLR2K, POLR2G, LMAN2 [Compleat, NetworkBlast]
- POLR2D, MED26, [this subunit], GTF2F2, POLR2C, POLR2E, POLR2A, POLR2B, POLR2H, POLR2J, POLR2K, POLR2G, POLR2L, RPAP2, EIF2AK3 [Compleat, NetworkBlast]

Subunit: HSP90AA1